One subsystem of ecModel_batch (Yeast-Species-GEMs, ec_Kluyveromyces_marxianus_GEM), a genome-scale metabolic model of Kluyveromyces marxianus: 16 reactions and 1 gene.

- ATP + 1-phosphatidyl-1D-myo-inositol 4-phosphate (1-16:0, 2-16:1) => ADP + H+ + 1-phosphatidyl-1D-myo-inositol 4,5-bisphosphate (1-16:0, 2-16:1) in the nucleus. PI 4-P 5-kinase (1-16:0, 2-16:1), nucleus (EC 2.7.1.68), encoded by MSS4.
- ATP + 1-phosphatidyl-1D-myo-inositol 4-phosphate (1-16:1, 2-16:1) => ADP + H+ + 1-phosphatidyl-1D-myo-inositol 4,5-bisphosphate (1-16:1, 2-16:1) in the nucleus. PI 4-P 5-kinase (1-16:1, 2-16:1), nucleus (EC 2.7.1.68), encoded by MSS4.
- ATP + 1-phosphatidyl-1D-myo-inositol 4-phosphate (1-18:0, 2-16:1) => ADP + H+ + 1-phosphatidyl-1D-myo-inositol 4,5-bisphosphate (1-18:0, 2-16:1) in the nucleus. PI 4-P 5-kinase (1-18:0, 2-16:1), nucleus (EC 2.7.1.68), encoded by MSS4.
- ATP + 1-phosphatidyl-1D-myo-inositol 4-phosphate (1-18:1, 2-16:1) => ADP + H+ + 1-phosphatidyl-1D-myo-inositol 4,5-bisphosphate (1-18:1, 2-16:1) in the nucleus. PI 4-P 5-kinase (1-18:1, 2-16:1), nucleus (EC 2.7.1.68), encoded by MSS4.
- ATP + 1-phosphatidyl-1D-myo-inositol 4-phosphate (1-16:0, 2-18:1) => ADP + H+ + 1-phosphatidyl-1D-myo-inositol 4,5-bisphosphate (1-16:0, 2-18:1) in the nucleus. PI 4-P 5-kinase (1-16:0, 2-18:1), nucleus (EC 2.7.1.68), encoded by MSS4.
- ATP + 1-phosphatidyl-1D-myo-inositol 4-phosphate (1-16:1, 2-18:1) => ADP + H+ + 1-phosphatidyl-1D-myo-inositol 4,5-bisphosphate (1-16:1, 2-18:1) in the nucleus. PI 4-P 5-kinase (1-16:1, 2-18:1), nucleus (EC 2.7.1.68), encoded by MSS4.
- ATP + 1-phosphatidyl-1D-myo-inositol 4-phosphate (1-18:0, 2-18:1) => ADP + H+ + 1-phosphatidyl-1D-myo-inositol 4,5-bisphosphate (1-18:0, 2-18:1) in the nucleus. PI 4-P 5-kinase (1-18:0, 2-18:1), nucleus (EC 2.7.1.68), encoded by MSS4.
- ATP + 1-phosphatidyl-1D-myo-inositol 4-phosphate (1-18:1, 2-18:1) => ADP + H+ + 1-phosphatidyl-1D-myo-inositol 4,5-bisphosphate (1-18:1, 2-18:1) in the nucleus. PI 4-P 5-kinase (1-18:1, 2-18:1), nucleus (EC 2.7.1.68), encoded by MSS4.
- ATP + 1-phosphatidyl-1D-myo-inositol 4-phosphate (1-16:0, 2-16:1) => H+ + ADP + 1-phosphatidyl-1D-myo-inositol 4,5-bisphosphate (1-16:0, 2-16:1) in the cell envelope. PI 4-P 5-kinase (1-16:0, 2-16:1), cell envelope (EC 2.7.1.68), encoded by MSS4.
- ATP + 1-phosphatidyl-1D-myo-inositol 4-phosphate (1-16:1, 2-16:1) => H+ + ADP + 1-phosphatidyl-1D-myo-inositol 4,5-bisphosphate (1-16:1, 2-16:1) in the cell envelope. PI 4-P 5-kinase (1-16:1, 2-16:1), cell envelope (EC 2.7.1.68), encoded by MSS4.
- ATP + 1-phosphatidyl-1D-myo-inositol 4-phosphate (1-18:0, 2-16:1) => H+ + ADP + 1-phosphatidyl-1D-myo-inositol 4,5-bisphosphate (1-18:0, 2-16:1) in the cell envelope. PI 4-P 5-kinase (1-18:0, 2-16:1), cell envelope (EC 2.7.1.68), encoded by MSS4.
- ATP + 1-phosphatidyl-1D-myo-inositol 4-phosphate (1-18:1, 2-16:1) => H+ + ADP + 1-phosphatidyl-1D-myo-inositol 4,5-bisphosphate (1-18:1, 2-16:1) in the cell envelope. PI 4-P 5-kinase (1-18:1, 2-16:1), cell envelope (EC 2.7.1.68), encoded by MSS4.
- ATP + 1-phosphatidyl-1D-myo-inositol 4-phosphate (1-16:0, 2-18:1) => H+ + ADP + 1-phosphatidyl-1D-myo-inositol 4,5-bisphosphate (1-16:0, 2-18:1) in the cell envelope. PI 4-P 5-kinase (1-16:0, 2-18:1), cell envelope (EC 2.7.1.68), encoded by MSS4.
- ATP + 1-phosphatidyl-1D-myo-inositol 4-phosphate (1-16:1, 2-18:1) => H+ + ADP + 1-phosphatidyl-1D-myo-inositol 4,5-bisphosphate (1-16:1, 2-18:1) in the cell envelope. PI 4-P 5-kinase (1-16:1, 2-18:1), cell envelope (EC 2.7.1.68), encoded by MSS4.
- ATP + 1-phosphatidyl-1D-myo-inositol 4-phosphate (1-18:0, 2-18:1) => H+ + ADP + 1-phosphatidyl-1D-myo-inositol 4,5-bisphosphate (1-18:0, 2-18:1) in the cell envelope. PI 4-P 5-kinase (1-18:0, 2-18:1), cell envelope (EC 2.7.1.68), encoded by MSS4.
- ATP + 1-phosphatidyl-1D-myo-inositol 4-phosphate (1-18:1, 2-18:1) => H+ + ADP + 1-phosphatidyl-1D-myo-inositol 4,5-bisphosphate (1-18:1, 2-18:1) in the cell envelope. PI 4-P 5-kinase (1-18:1, 2-18:1), cell envelope (EC 2.7.1.68), encoded by MSS4.

Subsystem: Mitophagy - yeast